Sulfur metabolism in Chromobacterium violaceum ATCC 12472
Subsystem of EMBL GEMs Chromobacterium violaceum ATCC 12472, a genome-scale metabolic model of Chromobacterium violaceum ATCC 12472. It holds 3 reactions and 4 genes.
The model file names no subsystems; reactions are grouped by the subsystem or pathway that their identifiers have in BiGG, VMH, KEGG or MetaCyc, so a group may be only a fragment of its pathway.

- Aminoacetaldehyde + H2O + NAD+ => Glycine + 2 H+ + NADH in the cytosol. Aminoacetaldehyde oxidation, encoded by adh [WP_011133948_1].
- Adenosine 5'-phosphosulfate + Reduced thioredoxin => AMP + 2 H+ + Sulfite + Oxidized thioredoxin in the cytosol. Adenosine 5'-phosphosulfate reductase; (EC 1.8.4.10), encoded by CV_RS17695 [WP_011137121_1].
- 5 H+ + 3 NADPH + Sulfite => 3 H2O + Hydrogen sulfide + 3 NADP+ in the cytosol. Sulfite reductase (NADPH2) (EC 1.8.1.2), encoded by CV_RS11055 [WP_011135797_1] and CV_RS17690 [WP_011137120_1].